Exchange and demand reactions in Chryseobacterium palustre DSM 21579
Subsystem of EMBL GEMs Chryseobacterium palustre DSM 21579, a genome-scale metabolic model of Chryseobacterium palustre DSM 21579. It holds 144 reactions.

Boundary reactions, extracellular space, both ways: (S)-Propane-1,2-diol; D-Glucose; H2O; 1,4-alpha-D-glucan; H+; 2-Oxobutanoate; 2-Phosphoglycolate; L-Leucine; L-alanine-D-glutamate-meso-2,6-diaminoheptanedioate; 4-Hydroxybenzaldehyde; 4-Hydroxy-benzyl alcohol; 4-Hydroxybenzoate; Chloride; L-alanine-D-glutamate-meso-2,6-diaminoheptanedioate-D-alanine; Acetaldehyde; Acetate; Choline; Phosphate; Adenosine; Inosine; Ammonium; L-Malate; D-Alanyl-D-alanine; L-Asparagine; L-Cysteine; D-Alanine; L-Glutamine; L-Threonine; L-Arginine; Allantoin; Cys-Gly; Maltose; Amylose (n=300 repeat units, alpha-1,4-glc); N-Acetyl-D-glucosamine(anhydrous)N-Acetylmuramic acid; D Arabinose; Fe3+; L-Lysine; Ornithine; L-Aspartate; L-Phenylalanine; Arsenite; Arsenate; Potassium; Methanol; Benzoate; Calcium; Citrate; Magnesium; Mn2+; Co2+; Zinc; Succinate; Formate; Cold adapted KDO(2)-lipid (A); Oxalate; CO2; Core oligosaccharide lipid A; Cu2+; Cu+; O2; L-Glutamate; Cytidine; Deoxyadenosine; Deoxyinosine; Deoxycytidine; Deoxyguanosine; D-Lactate; Deoxyribose; Deoxyuridine; Phosphoethanolamine KDO(2)-lipid (A); D-Galacturonate; Ethanolamine; Ethanol; H2; Fe2+; Enterochelin; Fe-enterobactin; D-Fructose; Fumarate; D-Glucose 1-phosphate; Sn-Glycero-3-phosphoethanolamine; Alpha-D-Galactose 1-phosphate; D-Galactose; Galactitol; Reduced glutathione; D-Gluconate; D-Glucuronate; D-Glyceraldehyde; Glycine betaine; Glycolate; Glycogen (n=1500 repeat units) (glc alpha 1,4/6 glc); Glycerol; 4-Amino-4-deoxy-L-arabinose modified core oligosaccharide lipid A (G. metallireducens, variant 2); Guanosine; Oxidized glutathione; Hydrogen peroxide; Guanine; Hydrogen sulfide; Protoheme; Hexanesulfonate; 4-Hydroxyphenylacetate; Hypoxanthine; Taurine; Isobutyrate; L-Isoleucine; KDO(2)-lipid IV(A); L-alanine-L-glutamate; L-Lactate; D-Mannose 1-phosphate; Two linked disacharide pentapeptide murein units (uncrosslinked, middle of chain); Two disacharide linked murein units, pentapeptide crosslinked tetrapeptide (A2pm->D-ala) (middle of chain); Two disacharide linked murein units, pentapeptide corsslinked tripeptide (A2pm->A2pm) (middle of chain); Three linked disacharide pentapeptide murein units (uncrosslinked, middle of chain); Three disacharide linked murein units (pentapeptide crosslinked tetrapeptide (A2pm->D-ala) tetrapeptide corsslinked tetrapeptide (A2pm->D-ala)) (middle of chain); Melibiose; Undecaprenyl-diphospho-N-acetylmuramoyl-(N-acetylglucosamine)-L-ala-D-glu-meso-2,6-diaminopimeloyl-D-ala-D-ala; Undecaprenyl diphosphate; Nitrite; Nitrate; Uridine; (O16 antigen)x4 core oligosaccharide lipid A; Phenylacetic acid; Propionate (n-C3:0); L-Prolinylglycine; Putrescine; Pyruvate; Sulfate; L-Valine; Raffinose; Spermidine; Urea; Salmochelin-S2-Fe-III; Salmochelin-SX; Sulfite; Sulfur; Thiamin; Thymidine; Toluene; Trehalose; Thiosulfate; Undecaprenyl phosphate; Xanthosine.

Boundary reactions, cytosol, leaves the system: 5'-deoxyribose; Lipoate (protein bound).